D-ribose degradation in Octadecabacter arcticus 238

Class: Carbohydrate metabolism. Proteins placed by automatic annotation (unreviewed entries).

Sub-pathway: D-ribose 5-phosphate from beta-D-ribopyranose
Step 2 of 2: ribokinase (EC 2.7.1.15). Genes: rbsK (OA238_c44370, M9RNW6)
  D-ribose + ATP = D-ribose 5-phosphate + ADP + H(+) [RHEA:13697]
